Galactose metabolism in Neisseria gonorrhoeae FA 1090

Class: Carbohydrate metabolism. Proteins placed by automatic annotation (unreviewed entries).

Member: UDP-glucose 4-epimerase (EC 5.1.3.2). Genes: NGO_1896 (Q5F5M5)
  UDP-alpha-D-glucose = UDP-alpha-D-galactose [RHEA:22168]
